Leukotriene B4 biosynthesis in Rhinopithecus roxellana

Class: Lipid metabolism. Proteins placed by automatic annotation (unreviewed entries).

Member: leukotriene-A4 hydrolase (EC 3.3.2.6). Genes: LTA4H (A0A2K6QQ83)
  leukotriene A4 + H2O = leukotriene B4 [RHEA:22324]
